AGORA2 Dyadobacter fermentans DSM 18053: Tetrahydrobiopterin metabolism
Organism: Dyadobacter fermentans DSM 18053
5 reactions and 5 genes.

1. GTP Cyclohydrolase I (GTPCI), EC 3.5.4.16
   GTP + H2O => 7,8-dihydroneopterin 3-triphosphate(4-) + Formate + H+  (cytosol)
   Genes: 471854.5.477_1.peg

2. 6-Pyruvoyltetrahydropterin Synthase (PTHPS), EC 4.2.3.12
   7,8-dihydroneopterin 3-triphosphate(4-) => 6-pyruvoyl-5,6,7,8-tetrahydropterin + triphosphate(5-)  (cytosol)
   Genes: g.1690.peg.4386 or g.1690.peg.1548

3. Tetrahydrobiopterin-4A-Carbinolamine Dehydratase (THBPT4ACAMDASE)
   4a-hydroxytetrahydrobiopterin => 6,7-dihydrobiopterin + H2O  (cytosol)
   Genes: g.1690.peg.4801

4. 6, 7-Dihydropteridine Reductase (DHPR), EC 1.5.1.34
   6,7-dihydrobiopterin + H+ + NADH => NAD+ + 5,6,7,8-tetrahydrobiopterin  (cytosol)
   Genes: g.1690.peg.1909

5. NADPH:6, 7-Dihydropteridine Oxidoreductase Ec:1.5.1.34 (r0398)
   6,7-dihydrobiopterin + H+ + NADPH => NADP+ + 5,6,7,8-tetrahydrobiopterin  (cytosol)
   Genes: g.1690.peg.1909

Genes: g.1690.peg.1909, 471854.5.477_1.peg, g.1690.peg.4386, g.1690.peg.1548, g.1690.peg.4801